Secondary metabolism > terpenoids > carotenoid biosynthesis > xanthophylls > carotenoid hydroxylase activities > carotenoid epsilon-ring hydroxylase (LUT1)
Cucumis sativus, MapMan bin assignment (MapMan store resource 536)

Identifier: 9.1.6.2.1.3
Parent bin: Secondary metabolism > terpenoids > carotenoid biosynthesis > xanthophylls > carotenoid hydroxylase activities

Genes assigned to this bin (1):
- csav3_6g040180
